Set: KEGG_REGULATORY_PROTEIN_NPR1
Species: Populus trichocarpa
Database: PlantGSEA
Description: regulatory protein NPR1

Genes (1):
Potri.006G148100
